Organism: Gracilibacillus oryzae. Proteins placed by automatic annotation (unreviewed entries).

Sub-pathway: L-ectoine from L-aspartate 4-semialdehyde
Step 1 of 3: diaminobutyrate--2-oxoglutarate transaminase (EC 2.6.1.76). Genes: ectB (F9U64_07340, A0A7C8GU38)
  L-2,4-diaminobutanoate + 2-oxoglutarate = L-aspartate 4-semialdehyde + L-glutamate [RHEA:11160]
Step 2 of 3: diaminobutyrate acetyltransferase (EC 2.3.1.178). Genes: ectA (F9U64_07335, A0A7C8GV86)
  L-2,4-diaminobutanoate + acetyl-CoA = (2S)-4-acetamido-2-aminobutanoate + CoA + H(+) [RHEA:16901]
Step 3 of 3: ectoine synthase (EC 4.2.1.108). Genes: ectC (F9U64_07345, A0A7C8KSW3)
  (2S)-4-acetamido-2-aminobutanoate = L-ectoine + H2O [RHEA:17281]

Pathway: ectoine biosynthesis (amine and polyamine biosynthesis) in Gracilibacillus oryzae.
